A KEGG organism pathway
Organism: Aquabacter sp. L1I39 (Prokaryotes > Bacteria > Alphaproteobacteria > Aquabacter)
Projected from a reference pathway through KEGG orthologs, so not all of it need apply to this organism.

## Reactions
  Urea => CO2. Urea + H2O <=> CO2 + 2 Ammonia (R00131, EC 3.5.1.5). Catalysed by urease subunit alpha: J5J86_00870, ureC (J5J86_09210); urease subunit beta: J5J86_00865; urease subunit gamma: J5J86_00860; urease subunit gamma/beta: J5J86_09225.
  Urea => Urea-1-carboxylate. ATP + Urea + HCO3- <=> ADP + Orthophosphate + Urea-1-carboxylate (R00774, EC 6.3.4.6). Catalysed by urea/guanidine carboxylase: uca (J5J86_08270).
  Urea-1-carboxylate => CO2. Urea-1-carboxylate + H2O <=> 2 CO2 + 2 Ammonia (R00005, EC 3.5.1.54). Catalysed by allophanate hydrolase: atzF (J5J86_05075), atzF (J5J86_15915).
  Urea => HCO3-. Urea + 2 H2O <=> HCO3- + 2 Ammonia (R13420, EC 3.5.1.5). Catalysed by urease subunit alpha: J5J86_00870, ureC; urease subunit beta: J5J86_00865; urease subunit gamma: J5J86_00860; urease subunit gamma/beta: J5J86_09225.
  Cyanuric acid => 1-Carboxybiuret. Cyanuric acid + H2O <=> 1-Carboxybiuret (R12332, EC 3.5.2.15). Catalysed by cyanuric acid amidohydrolase: J5J86_04150.
  1-Carboxybiuret => Urea-1,3-dicarboxylate. 1-Carboxybiuret + H2O <=> Urea-1,3-dicarboxylate + Ammonia (R12333, EC 3.5.1.131). Catalysed by 1-carboxybiuret hydrolase: J5J86_12285.
  ATP + Guanidine + HCO3- <=> ADP + Orthophosphate + Carboxyguanidine (R13626, EC 6.3.4.26). Catalysed by urea/guanidine carboxylase: uca.
  Carboxyguanidine + H2O <=> Urea-1-carboxylate + Ammonia (R13628, EC 3.5.1.140). Catalysed by carboxyguanidine deiminase: J5J86_08280; carboxyguanidine deiminase: J5J86_08275.

This pathway is Atrazine degradation - Aquabacter sp. L1I39.
KEGG pathway aqi00791
Class: Metabolism > Xenobiotics biodegradation and metabolism
